AMP biosynthesis via salvage pathway in Poseidonocella pacifica

Class: Purine metabolism. Proteins placed by automatic annotation (unreviewed entries).

Sub-pathway: AMP from ADP
Step 1 of 1: adenylate kinase (EC 2.7.4.3). Genes: adk (SAMN05421688_0979, A0A1I0VV53), adk (SAMN05421688_2297, A0A1I0XKR9)
  AMP + ATP = 2 ADP [RHEA:12973]

Sub-pathway: AMP from adenine
Step 1 of 1: adenine phosphoribosyltransferase (EC 2.4.2.7). Genes: apt (SAMN05421688_1201, A0A1I0WCB7)
  AMP + diphosphate = 5-phospho-alpha-D-ribose 1-diphosphate + adenine [RHEA:16609]
